SSBP4: predicted functional interactions
Reactome functional interaction network. Organism: Homo sapiens.

SSBP4 has a predicted functional interaction (classifier score) with ISL2 (0.93), LDB1 (0.95), LDB2 (0.93), LMX1B (0.91), SSBP2 (0.92), SSBP3 (0.92).